EMBL GEMs Nonomuraea maritima CGMCC 4 5681, a genome-scale metabolic model of Nonomuraea maritima CGMCC 4 5681: subsystems with one or two reactions
The model file names no subsystems; reactions are grouped by the subsystem or pathway that their identifiers have in BiGG, VMH, KEGG or MetaCyc, so a group may be only a fragment of its pathway.

1 2 Propanediol Catabolism
- (R)-Propane-1,2-diol => H2O + Propanal in the cytosol. R Propane 1 2 diol dehydratase, no gene assigned.
- Coenzyme A + Nicotinamide adenine dinucleotide + Propanal <=> H+ + Nicotinamide adenine dinucleotide - reduced + Propanoyl-CoA in the cytosol. Methylmalonate-semialdehyde dehydrogenase (propanol) (EC 1.2.1.87), encoded by WP_090759416.1.

Glycolysis
- ATP + 2 H+ + 2-Dehydro-D-gluconate => ADP + 6-Phospho-2-dehydro-D-gluconate in the cytosol. Dehydrogluconokinase (EC 2.7.1.13), encoded by WP_090761170.1.
- Nicotinamide adenine dinucleotide phosphate - reduced + 6-Phospho-2-dehydro-D-gluconate <=> 6-Phospho-D-gluconate + 2 H+ + Nicotinamide adenine dinucleotide phosphate in the cytosol. Phosphogluconate 2 dehydrogenase (EC 1.1.1.43), encoded by WP_090768503.1.

Ubiquinone and other terpenoid-quinone biosynthesis
- 2-Oxoglutarate + H+ + Isochorismate => 2-Succinyl-6-hydroxy-2,4-cyclohexadiene-1-carboxylate + CO2 + Pyruvate in the cytosol. 2 succinyl 6 hydroxy 2 4 cyclohexadiene 1 carboxylate synthase (EC 2.2.1.9, 2.5.1.64, 4.1.1.71), encoded by WP_090771523.1.

Benzoate degradation
- Coenzyme A + 3-Oxoadipyl-CoA => Acetyl-CoA + Succinyl-CoA in the cytosol. 3-oxoadipyl-CoA thiolase (EC 2.3.1.174), encoded by WP_090765921.1 or WP_090767353.1.

Aminosugars metabolism
- N-Acetyl-D-glucosamine 6-phosphate <=> N-Acetyl-D-glucosamine 1-phosphate in the cytosol. Phosphoacetylglucosamine mutase (EC 5.4.2.3), encoded by WP_090769748.1.

Nucleotides
- DAMP + DATP <=> 2 DADP in the cytosol. Adenylate kinase (d form), encoded by WP_090769722.1.
- ATP + H+ + Sulfate => Adenosine 5'-phosphosulfate + Diphosphate in the cytosol. Sulfate adenylyltransferase (EC 2.7.7.4), encoded by WP_090759715.1 and WP_090759717.1.

Purine synthesis
- Adenosine + GTP => AMP + GDP + H+ in the cytosol. Adenosine kinase, encoded by WP_090758254.1.
- Adenosine + DGTP => AMP + DGDP + H+ in the cytosol. Adenosine kinase, encoded by WP_090758254.1.

Thiamine metabolism
- 5-amino-1-(5-phospho-D-ribosyl)imidazole + 2 H+ => 4-Amino-5-hydroxymethyl-2-methylpyrimidine + Glycolaldehyde + Phosphate in the cytosol. 4 amino 5 hydroxymethyl 2 methylpyrimidine synthetase, encoded by WP_090762475.1.

Coenzymes and prosthetic groups
- 5-amino-1-(5-phospho-D-ribosyl)imidazole + H2O => 4-Amino-5-hydroxymethyl-2-methylpyrimidine + Glycolaldehyde + 0.5 O2 + Phosphate in the cytosol. 4 amino 5 hydroxymethyl 2 methylpyrimidine synthetase, encoded by WP_090762475.1.

IMP Biosynthesis
- 5-amino-1-(5-phospho-D-ribosyl)imidazole + CO2 <=> 5-amino-1-(5-phospho-D-ribosyl)imidazole-4-carboxylate + H+ in the cytosol. Phosphoribosylaminoimidazole carboxylase (EC 4.1.1.21), encoded by (WP_090763429.1 and WP_090763571.1) or (WP_090763429.1 and WP_090763894.1).

Glycerolipid metabolism
- D-Glyceraldehyde + H+ + Nicotinamide adenine dinucleotide phosphate - reduced => Glycerol + Nicotinamide adenine dinucleotide phosphate in the cytosol. Alcohol dehydrogenase  glycerol  NADP (EC 1.1.1.72), encoded by WP_090766857.1 or WP_090773995.1.
- D-Glyceraldehyde + H2O + Nicotinamide adenine dinucleotide => (R)-Glycerate + 2 H+ + Nicotinamide adenine dinucleotide - reduced in the cytosol. D-Glyceraldehyde dehydrogenase (EC 1.2.1.3), encoded by WP_090770306.1.

Ubiquinone Biosynthesis
- 2-Demethylmenaquinone 8 + S-Adenosyl-L-methionine + H+ => S-Adenosyl-L-homocysteine + Menaquinol 8 in the cytosol. S-adenosylmethione:2-demthylmenaquinone methyltransferase (menaquinone 8), encoded by WP_090771204.1.

Alternate Carbon and Nitrogen source, Amines and Polyamines Metabolism
- Betaine aldehyde + H2O + Nicotinamide adenine dinucleotide phosphate => Glycine betaine + 2 H+ + Nicotinamide adenine dinucleotide phosphate - reduced in the cytosol. Betaine-aldehyde dehydrogenase (EC 1.2.1.8), encoded by WP_090758937.1 or WP_090762708.1 or WP_090770303.1.
- H2O + Choline sulfate => Choline + H+ + Sulfate in the cytosol. CHOLINE-SULFATASE-RXN (EC 3.1.6.6), encoded by WP_090761648.1.

Starch and sucrose metabolism
- H2O + Cellobiose => 2 D-Glucose in the cytosol. Beta-glucosidase (EC 3.2.1.74), encoded by WP_090773466.1.
- H2O + Maltose => 2 D-Glucose in the cytosol. Alpha glucosidase (EC 3.2.1.20), encoded by WP_090761121.1.

Butanoate metabolism
- Nicotinamide adenine dinucleotide + R R 2 3 Butanediol <=> H+ + Nicotinamide adenine dinucleotide - reduced + R Acetoin in the cytosol. R R  butanediol dehydrogenase (EC 1.1.1.4), encoded by WP_090773429.1.
- CO2 + H2O <=> H+ + Bicarbonate in the cytosol. HCO3 equilibration reaction (EC 4.2.1.1), encoded by WP_090767607.1 or WP_090772668.1 (can also be spontaneous).

Cellulose Metabolism
- H2O + Cellulose (n=4 repeating units) => 2 Cellobiose in the cytosol. Celluase, no gene assigned.
- 2 H2O + Cellulose (n=6 repeating units) => 3 Cellobiose in the cytosol. Celluase, no gene assigned.

Transport, ABC system
- ATP [cytosol] + H2O [cytosol] + Choline sulfate [periplasm] => ADP [cytosol] + H+ [cytosol] + Phosphate [cytosol] + Choline sulfate [cytosol]. Choline sulfate ABC transporter, encoded by WP_090770504.1 and WP_090770506.1 and WP_090770715.1.

Methanogenesis
- H2O + 2 Ferredoxin (oxidized) 2[4Fe-4S] + Carbon monoxide => CO2 + 2 H+ + 2 Ferredoxin (reduced) 2[4Fe-4S] in the cytosol. CODH2r, encoded by WP_090761192.1 and WP_090761194.1 and WP_090761555.1.

Pyrimidine metabolism
- CTP + H+ + H2O => Ammonium + UTP in the cytosol. DCTP deaminase (EC 3.5.4.13), encoded by WP_090770237.1.

Secondary transporters
- 2-Dehydro-3-deoxy-D-gluconate [extracellular space] + H+ [extracellular space] <=> 2-Dehydro-3-deoxy-D-gluconate [cytosol] + H+ [cytosol]. 2-dehydro-3-deoxy-D-gluconate transport via proton symport, reversible, no gene assigned.
- H+ [extracellular space] + D-Sorbitol [extracellular space] => H+ [cytosol] + D-Sorbitol [cytosol]. D sorbitol transport in via proton symport, no gene assigned.

Folate biosynthesis
- Dihydroneopterin => Glycolaldehyde + 2 Amino 4 hydroxy 6 hydroxymethyl 7 8 dihydropteridine in the cytosol. Dihydroneopterin aldolase, no gene assigned.
- 4-Aminobenzoate + 2 Amino 4 hydroxy 6 hydroxymethyl 7 8 dihydropteridine => Dihydropteroate + H2O in the cytosol. Dihydropteroate synthase, encoded by WP_090766705.1.

UTP/CTP de novo Synthesis
- (S)-Dihydroorotate + Menaquinone 6 <=> Orotate + Menaquinol 6 in the cytosol. DHORD3 (EC 1.3.3.1), encoded by WP_090770881.1.

Riboflavin metabolism
- GTP + 3 H2O => Formate + 2 H+ + Diphosphate + 2 5 Diamino 6 hydroxy 4 5 phosphoribosylamino pyrimidine in the cytosol. GTP cyclohydrolase II, encoded by WP_090771952.1.
- H+ + H2O + 2 5 Diamino 6 hydroxy 4 5 phosphoribosylamino pyrimidine => 5-Amino-6-(5'-phosphoribosylamino)uracil + Ammonium in the cytosol. Diaminohydroxyphosphoribosylaminopyrimidine deaminase, encoded by WP_090771946.1.

Tetrahydrobiopterin
- H+ + Nicotinamide adenine dinucleotide - reduced + 6,7-Dihydrobiopterin => Nicotinamide adenine dinucleotide + Tetrahydrobiopterin in the cytosol. 6,7-dihydropteridine reductase (EC 1.5.1.34), encoded by WP_090774163.1.

Methane metabolism
- Formate + Nicotinamide adenine dinucleotide => CO2 + Nicotinamide adenine dinucleotide - reduced in the cytosol. Formate dehydrogenase (EC 1.2.1.2), encoded by WP_090758967.1 and WP_090770843.1.

Wood Ljungadhl Pathway
- CO2 + H+ + Ferredoxin (reduced form 4:2) => Formate + Ferredoxin (oxidized form 4:2) in the cytosol. Formate Dehydrogenase(Ferredoxin dependent), encoded by WP_090773981.1.

Respiratory chain
- Nicotinamide adenine dinucleotide phosphate + Reduced ferredoxin <=> H+ + Nicotinamide adenine dinucleotide phosphate - reduced + Oxidized ferredoxin in the cytosol. FRDO (EC 1.18.1.2), encoded by WP_090772286.1 and WP_090772288.1.

One carbon pool by folate
- 5,6,7,8-Tetrahydrofolate + S Aminomethyldihydrolipoylprotein => 5,10-Methylenetetrahydrofolate + Ammonium + Dihydrolipolprotein in the cytosol. Glycine cleavage complex (EC 2.1.2.10), encoded by WP_090762826.1.

Glucan Metabolism
- 3 H2O + Beta-1,3/1,4-glucan (Barley, n=4, Glc beta1->3,4 Glc) => 4 D-Glucose in the cytosol. Glucan hydrolysis by beta-1,4- and beta-1,3 glucosidase, encoded by WP_090761605.1 or WP_090773466.1.
- 5 H2O + Beta-1,3/1,4-glucan (Barley, n=6, Glc beta1->3,4 Glc) => 6 D-Glucose in the cytosol. Glucan hydrolysis by beta-1,4- and beta-1,3 glucosidase, encoded by WP_090761605.1 or WP_090773466.1.

Glutathione metabolism
- 2 Reduced glutathione + Hydrogen peroxide => Oxidized glutathione + 2 H2O in the cytosol. Glutathione peridoxase (EC 1.11.1.9), encoded by WP_090767874.1.
- ATP + 2 H2O + 5-Oxoproline => ADP + L-Glutamate + H+ + Phosphate in the cytosol. 5-Oxoproline amidohydrolase (ATP-hydrolysing) (ir) (EC 3.5.2.9), encoded by WP_090767999.1 or WP_090768002.1.

Terpenoid backbone biosynthesis
- Hydroxymethylglutaryl CoA => Acetoacetate + Acetyl-CoA in the cytosol. Hydroxymethylglutaryl-CoA lyase (EC 4.1.3.4), encoded by WP_090758910.1 or WP_090762110.1.

Citrate cycle (TCA cycle)
- Isocitrate + Nicotinamide adenine dinucleotide <=> 2-Oxoglutarate + CO2 + Nicotinamide adenine dinucleotide - reduced in the cytosol. Isocitrate dehydrogenase (NAD) (EC 1.1.1.41), encoded by WP_090760341.1.

Fatty acid elongation
- Acetyl-CoA + 20 H+ + 7 Malonyl-CoA + 14 Nicotinamide adenine dinucleotide phosphate - reduced => 7 CO2 + 8 Coenzyme A + 6 H2O + Hexadecanoate (n-C16:0) + 14 Nicotinamide adenine dinucleotide phosphate in the cytosol. B-ketoacyl synthetase (palmitate, n-C16:0) (EC 2.3.1.85), encoded by WP_090772640.1 and WP_090773524.1.

Channel-type facilitator
- Potassium [cytosol] + H+ [extracellular space] => H+ [cytosol] + Potassium [extracellular space]. Potassium transport out via proton antiport, encoded by WP_090761316.1 or WP_090761318.1 or WP_090761436.1 or WP_090761573.1.
- Nitrite [cytosol] => Nitrite [extracellular space]. Nitrite transport, extracellular, encoded by WP_090767396.1.

Laminarine Metabolism
- H2O + Laminaribiose => 2 D-Glucose in the cytosol. Laminaribiase, encoded by WP_090773466.1.
- 14 H2O + Laminarin (n=30 repeat units, beta -1,3 glc) => 15 Laminaribiose in the extracellular space. Laminarinase (extracellular), encoded by WP_090761605.1.

Photosynthesis
- H+ + Nicotinamide adenine dinucleotide phosphate - reduced + 0.5 O2 => H2O + Nicotinamide adenine dinucleotide phosphate in the cytosol. Mehler reaction (EC 1.6.3.2), encoded by WP_090765416.1.

Inositol phosphate metabolism
- D-Glucose 6-phosphate => 1D-myo-Inositol 1-phosphate in the cytosol. Myo Inositol 1 phosphate synthase (EC 5.5.1.4), encoded by WP_090771076.1.

Inositol Metabolism
- Coenzyme A + Malonate semialdehyde + Nicotinamide adenine dinucleotide => Acetyl-CoA + CO2 + Nicotinamide adenine dinucleotide - reduced in the cytosol. Methylmalonate-semialdehyde dehydrogenase (malonic semialdehyde) (EC 1.2.1.27), encoded by WP_090759416.1.

Sugar Metabolism
- Maltoheptaose => Maltooligosyltrehalose in the cytosol. MOTS, encoded by WP_090762617.1.
- H2O + Maltooligosyltrehalose => Maltopentaose + Trehalose in the cytosol. MOTH, encoded by WP_090762619.1.

Energy Metabolism
- 3 H+ [cytosol] + Nicotinamide adenine dinucleotide - reduced [cytosol] + Ubiquinone [cytosol] => Nicotinamide adenine dinucleotide [cytosol] + 2 H+ [extracellular space] + Ubiquinol [cytosol]. NADH dehydrogenase, encoded by WP_090773980.1.

NAD Metabolism
- ATP + Deamino-NAD+ + L-Glutamine + H2O => AMP + L-Glutamate + H+ + Nicotinamide adenine dinucleotide + Diphosphate in the cytosol. Nicotinate-mononucleotide adenylyltransferase (EC 6.3.5.1), encoded by WP_090758351.1.
- H2O + NMN => Phosphate + N Ribosylnicotinamide C11H15N2O5 in the cytosol. Nicotinamide ribonucleotide phosphohydrolase (EC 3.1.3.5), no gene assigned.

Nicotinate and nicotinamide metabolism
- H+ + Nicotinate + 5-Phospho-alpha-D-ribose 1-diphosphate => Nicotinate D-ribonucleotide + Diphosphate in the cytosol. NAPRTase (EC 2.4.2.11), encoded by WP_090762778.1.

Purine metabolism
- ATP + IDP => ADP + ITP in the cytosol. Nucleoside diphosphate kinase  ATPIDP (EC 2.7.4.6), encoded by WP_090773482.1.

Other
- H+ + Ammonia <=> Ammonium in the cytosol. Ammomnium proton dissociation, spontaneous (no gene).

Biomass and maintenance functions
- ATP + H2O => ADP + H+ + Phosphate in the cytosol. Nucleoside-triphosphatase (ATP) (EC 3.6.4.9), encoded by WP_090765313.1 or WP_090771280.1 or WP_090772888.1.
- ATP + H2O => ADP + H+ + Phosphate in the cytosol. ATP maintenance requirement (EC 3.6.1.15, 3.6.1.3, 3.6.1.5), spontaneous (no gene).

Photorespiration/Glyoxylate Degredation
- H+ + Oxalate => CO2 + Formate in the cytosol. Oxalate decarboxylase (EC 4.1.1.2), encoded by WP_090764443.1.

Gluconeogenesis
- H+ + Pyruvate + Lipoamide => CO2 + S-Acetyldihydrolipoamide in the cytosol. Pyruvate dehydrogenase (lipoamide) (EC 1.2.4.1), encoded by WP_090770874.1 or (WP_090770926.1 and WP_090770928.1).
- Coenzyme A + S-Acetyldihydrolipoamide <=> Acetyl-CoA + Dihydrolipoamide in the cytosol. Pyruvate dehydrogenase (dihydrolipoamide) reversible (EC 2.3.1.12), no gene assigned.

Homogentisate Pathway
- O2 + L-Phenylalanine + Tetrahydrobiopterin => H2O + L-Tyrosine + 6,7-Dihydrobiopterin in the cytosol. L-Phenylalanine,tetrahydrobiopterin:oxygen oxidoreductase (4-hydroxylating) Phenylalanine, tyrosine and tryptophan biosynthesis EC:1.14.16.1, encoded by WP_090774278.1.

Respiration
- ATP + Diphosphate => ADP + Inorganic triphosphate in the cytosol. Polyphosphate kinase, encoded by WP_090759697.1.

CoA Biosynthesis
- D-4'-Phosphopantothenate + ATP + L-Cysteine => N-((R)-4-Phosphopantothenoyl)-L-cysteine + AMP + H+ + Diphosphate in the cytosol. 4'-Phosphopantothenate:L-cysteine ligase (EC 6.3.2.5), encoded by WP_090771928.1.

Vitamin B6 metabolism
- O2 + Pyridoxine => Hydrogen peroxide + Pyridoxal in the cytosol. Pyridoxine oxidase (EC 1.4.3.5), encoded by WP_090768805.1.

Pyridoxine Metabolism
- 2 Hydrogen peroxide + Pyridoxamine => 2 H2O + Ammonium + 0.5 O2 + Pyridoxal in the cytosol. Pyridoxal oxidase (EC 1.4.3.5), encoded by WP_090768805.1.

Cofactor Metabolism
- Isochorismate + Succinic semialdehyde => 2-Succinyl-6-hydroxy-2,4-cyclohexadiene-1-carboxylate + Pyruvate in the cytosol. SHCHCS, encoded by WP_090771523.1.
- Fe2+ + Sirohydrochlorin 2 => 2 H+ + Siroheme in the cytosol. SHCHF2, encoded by WP_090773133.1.

Alanine, aspartate and glutamate metabolism
- Pyruvate + L-Serine <=> L-Alanine + Hydroxypyruvate in the cytosol. Serine-pyruvate aminotransferase (EC 2.6.1.51), encoded by WP_090758649.1.

Oxidoreduction of electron transfer metabolites
- H+ + Nicotinamide adenine dinucleotide phosphate - reduced + Succinyl-CoA <=> Coenzyme A + Nicotinamide adenine dinucleotide phosphate + Succinic semialdehyde in the cytosol. Succinyl-coA reductase (NADPH) (EC 1.2.1.76), encoded by WP_090759404.1.

Cofactor and Prosthetic Group Metabolism
- Hydrogen peroxide + Reduced thioredoxin => 2 H2O + Oxidized thioredoxin in the cytosol. Hydrogen peroxide reductase (thioredoxin) (EC 1.11.1.16), encoded by (WP_090761076.1 and WP_090762812.1) or (WP_090762812.1 and WP_090766486.1) or (WP_090762812.1 and WP_090771056.1) or (WP_090762812.1 and WP_090771222.1) or (WP_090771222.1 and WP_090772610.1).

Tryptophan metabolism
- 2-Oxoglutarate + L-Tryptophan <=> L-Glutamate + Indolepyruvate in the cytosol. Tryptophan transaminase (EC 2.6.1.27), encoded by WP_090759200.1 or WP_090759281.1 or WP_090771052.1.

Nucleotides and nucleic acids
- 2 H2O + O2 + Urate => Allantoin + CO2 + Hydrogen peroxide in the cytosol. Uricase (EC 1.7.3.3), no gene assigned.